Alternate Carbon Metabolism in Flavobacterium akiainvivens IK 1
Subsystem of EMBL GEMs Flavobacterium akiainvivens IK 1, a genome-scale metabolic model of Flavobacterium akiainvivens IK 1. It holds 78 reactions and 61 genes.
The model file names no subsystems; reactions are grouped by the subsystem or pathway that their identifiers have in BiGG, VMH, KEGG or MetaCyc, so a group may be only a fragment of its pathway.

1. 2hh24dd hydratase (2HH24DDH1)
   H2O + 2-Hydroxyhepta-2-4-dienedioate → 2,4-Dihydroxyhept-2-enedioate  (cytosol)
   Genes: WP_074961479.1

2. 2,4-dihydroxyhept-2-ene-1,7-dioic acid aldolase (DHEDAA), EC 4.1.2.52
   2,4-Dihydroxyhept-2-enedioate → Pyruvate + Succinic semialdehyde  (cytosol)
   Genes: WP_054407879.1

3. 5-dehydro-D-gluconate reductase (5DGLCNR), EC 1.1.1.69
   5-Dehydro-D-gluconate + H+ + NADPH ⇌ D-Gluconate + NADP+  (cytosol)
   Genes: WP_054406855.1

4. Arabinose-5-phosphate isomerase (A5PISO), EC 5.3.1.13
   D-Ribulose 5-phosphate ⇌ D-Arabinose 5-phosphate  (cytosol)
   Genes: WP_054407851.1

5. N-acetylmuramate 6-phosphate hydrolase (ACM6PH), EC 4.2.1.126
   N-acetylmuramate 6-phosphate + H2O → N-Acetyl-D-glucosamine 6-phosphate + D-Lactate  (cytosol)
   Genes: WP_054406161.1

6. Alcohol dehydrogenase (methanol) (ALCD1), EC 1.1.1.244
   Methanol + NAD+ ⇌ Formaldehyde + H+ + NADH  (cytosol)
   Genes: WP_054405886.1

7. Aldehyde dehydrogenase (propanal, NADP) (ALDD3y)
   H2O + NADP+ + Propanal → 2 H+ + NADPH + Propionate (n-C3:0)  (cytosol)
   Genes: WP_054406751.1

8. Acetate-CoA ligase (ADP-forming) (ACCOAL), EC 6.2.1.13
   ATP + CoA + Propionate (n-C3:0) → ADP + Phosphate + Propanoyl-CoA  (cytosol)
   Genes: WP_054407092.1

9. Pyruvate synthase (POR3b)
   2-Oxobutanoate + CoA + Ferredoxin (oxidized form 4:2) ⇌ CO2 + H+ + Propanoyl-CoA + Ferredoxin (reduced form 4:2)  (cytosol)

10. 3-methyl-2-oxopentanoate dehydrogenase (ferredoxin) (VOR3b)
   (S)-3-Methyl-2-oxopentanoate + CoA + Ferredoxin (oxidized form 4:2) ⇌ CO2 + H+ + 2-Methylbutanoyl-CoA + Ferredoxin (reduced form 4:2)  (cytosol)

11. Propanoyl-CoA: succinate CoA-transferase (PPCSCT), EC 2.8.3.1
   Propanoyl-CoA + Succinate → Propionate (n-C3:0) + Succinyl-CoA  (cytosol)
   Genes: WP_054410095.1

12. Methylmalonyl-CoA mutase (MMM)
   Succinyl-CoA → (S)-Methylmalonyl-CoA  (cytosol)
   Genes: WP_054405620.1

13. Methylmalonyl-CoA decarboxylase (MMCD), EC 4.1.1.9
   H+ + (S)-Methylmalonyl-CoA → CO2 + Propanoyl-CoA  (cytosol)

14. Methylmalonyl-CoA epimerase (MME), EC 5.1.99.1
   (R)-Methylmalonyl-CoA ⇌ (S)-Methylmalonyl-CoA  (cytosol)
   Genes: WP_054408457.1

15. Methylmalonyl-CoA mutase (MMM2), EC 5.4.99.2
   Succinyl-CoA → (R)-Methylmalonyl-CoA  (cytosol)
   Genes: WP_054405620.1

16. Altronate hydrolase (ALTRH), EC 4.2.1.7
   D-Altronate → 2-Dehydro-3-deoxy-D-gluconate + H2O  (cytosol)
   Genes: WP_054406837.1

17. 2-dehydro-3-deoxygluconokinase (DDGLK), EC 2.7.1.45
   2-Dehydro-3-deoxy-D-gluconate + ATP → 2-Dehydro-3-deoxy-D-gluconate 6-phosphate + ADP + H+  (cytosol)
   Genes: WP_054410162.1

18. L-fucose isomerase (ARABDI), EC 5.3.1.3
   D Arabinose ⇌ D-Ribulose  (cytosol)
   Genes: WP_054408198.1

19. L-arabinose isomerase (ARAI), EC 5.3.1.4
   L-Arabinose ⇌ L-Ribulose  (cytosol)
   Genes: WP_054407568.1

20. L-ribulokinase (L-ribulose) (RBK_L1), EC 2.7.1.16
   ATP + L-Ribulose → ADP + H+ + L-Ribulose 5-phosphate  (cytosol)
   Genes: WP_054407570.1

21. L-ribulose-phosphate 4-epimerase (RBP4E), EC 5.1.3.4
   L-Ribulose 5-phosphate ⇌ D-Xylulose 5-phosphate  (cytosol)
   Genes: WP_054407569.1

22. Glycerol-3-phosphate dehydrogenase (NADP) (G3PD2), EC 1.1.1.94
   Glycerol 3-phosphate + NADP+ ⇌ Dihydroxyacetone phosphate + H+ + NADPH  (cytosol)
   Genes: WP_054408504.1

23. Alkaline phosphatase (ALKP), EC 3.1.3.2
   Dihydroxyacetone phosphate + H2O → Dihydroxyacetone + Phosphate  (cytosol)
   Genes: WP_054407356.1

24. Rhamnulose-1-phosphate aldolase (RMPA), EC 4.1.2.19
   L-Rhamnulose 1-phosphate ⇌ Dihydroxyacetone phosphate + L-Lactaldehyde  (cytosol)
   Genes: WP_054406829.1

25. Tagatose-bisphosphate aldolase (TGBPA), EC 4.1.2.40
   D-Tagatose 1,6-biphosphate ⇌ Dihydroxyacetone phosphate + Glyceraldehyde 3-phosphate  (cytosol)

26. Lactaldehyde dehydrogenase (LCADi), EC 1.2.1.22
   H2O + L-Lactaldehyde + NAD+ → 2 H+ + L-Lactate + NADH  (cytosol)
   Genes: WP_054406751.1

27. Galactarate dehydratase (GALCTD), EC 4.2.1.42
   D-Galactarate → 5-Dehydro-4-deoxy-D-glucarate + H2O  (cytosol)
   Genes: WP_054406837.1 or WP_054406933.1

28. 5-dehydro-4-deoxyglucarate aldolase (GLCRAL), EC 4.1.2.20
   5-Dehydro-4-deoxy-D-glucarate → 2-Hydroxy-3-oxopropanoate + Pyruvate  (cytosol)
   Genes: WP_054407879.1

29. Hydroxypyruvate isomerase (HPYRI), EC 5.3.1.22
   Hydroxypyruvate ⇌ 2-Hydroxy-3-oxopropanoate  (cytosol)

30. A-galactosidase (melibiose) (GALS3), EC 3.2.1.22
   H2O + Melibiose → D-Galactose + D-Glucose  (cytosol)
   Genes: WP_054405939.1 or WP_054407103.1

31. Galactokinase (GALKr), EC 2.7.1.6
   ATP + D-Galactose ⇌ ADP + Alpha-D-Galactose 1-phosphate + H+  (cytosol)
   Genes: WP_054410376.1

32. UDPglucose--hexose-1-phosphate uridylyltransferase (UGLT), EC 2.7.7.12
   Alpha-D-Galactose 1-phosphate + UDPglucose ⇌ D-Glucose 1-phosphate + UDPgalactose  (cytosol)
   Genes: WP_054409081.1

33. Maltodextrin phosphorylase (maltohexaose) (MLTP2), EC 2.4.1.1
   Maltohexaose + Phosphate ⇌ D-Glucose 1-phosphate + Maltopentaose  (cytosol)

34. Maltodextrin phosphorylase (maltoheptaose) (MLTP3), EC 2.4.1.1
   Maltoheptaose + Phosphate ⇌ D-Glucose 1-phosphate + Maltohexaose  (cytosol)

35. Phosphoglucomutase (PGMT), EC 5.4.2.5
   D-Glucose 1-phosphate ⇌ D-Glucose 6-phosphate  (cytosol)
   Genes: WP_054406062.1 or WP_054406063.1 or WP_054408161.1

36. Alpha,alpha-trehalose-phosphate synthase (UDP-forming) (TRE6PS), EC 2.4.1.15
   D-Glucose 6-phosphate + UDPglucose → H+ + Alpha,alpha'-Trehalose 6-phosphate + UDP  (cytosol)

37. Trehalose-6-phosphate hydrolase (TRE6PH), EC 3.2.1.93
   H2O + Alpha,alpha'-Trehalose 6-phosphate → D-Glucose 6-phosphate + D-Glucose  (cytosol)
   Genes: WP_054407090.1

38. Xylose isomerase (XYLI2), EC 5.3.1.5
   D-Glucose ⇌ D-Fructose  (cytosol)
   Genes: WP_054406875.1

39. Hexokinase (D-fructose:ATP) (HEX7), EC 2.7.1.4
   ATP + D-Fructose → ADP + D-Fructose 6-phosphate + H+  (cytosol)
   Genes: WP_054406903.1

40. Mannose-6-phosphate isomerase (MAN6PI), EC 5.3.1.8
   D-Mannose 6-phosphate ⇌ D-Fructose 6-phosphate  (cytosol)
   Genes: WP_054407562.1 or WP_054407882.1

41. Maltodextrin glucosidase (maltohexaose) (MLTG4), EC 3.2.1.20
   H2O + Maltohexaose → D-Glucose + Maltopentaose  (cytosol)
   Genes: WP_054405939.1 or WP_054407090.1 or WP_054408293.1

42. Maltodextrin glucosidase (maltopentaose) (MLTG3), EC 3.2.1.74
   H2O + Maltopentaose → D-Glucose + Maltotetraose  (cytosol)
   Genes: WP_054405939.1 or WP_054407090.1 or WP_054408293.1

43. Maltodextrin glucosidase (maltotetraose) (MLTG2)
   H2O + Maltotetraose → D-Glucose + Maltotriose  (cytosol)
   Genes: WP_054405939.1 or WP_054407090.1 or WP_054408293.1

44. Maltodextrin glucosidase (maltotriose) (MLTG1), EC 3.2.1.20
   H2O + Maltotriose → D-Glucose + Maltose  (cytosol)
   Genes: WP_054405939.1 or WP_054407090.1 or WP_054408293.1

45. UDPglucose 4-epimerase (UDPG4E), EC 5.1.3.2
   UDPglucose ⇌ UDPgalactose  (cytosol)
   Genes: WP_054407714.1 or WP_054407878.1 or WP_054408136.1

46. Glucuronate isomerase (D-glucuronate) (GUI1), EC 5.3.1.12
   D-Glucuronate ⇌ D-Fructuronate  (cytosol)
   Genes: WP_054406854.1

47. Mannonate oxidoreductase (MANAO), EC 1.1.1.57
   D-Mannonate + NAD+ ⇌ D-Fructuronate + H+ + NADH  (cytosol)

48. Glucuronate isomerase (D-galacturonate) (GUI2), EC 5.3.1.12
   D-Galacturonate ⇌ D-Tagaturonate  (cytosol)
   Genes: WP_054406854.1

49. Tagaturonate reductase (TAGURr), EC 1.1.1.58
   D-Altronate + NAD+ ⇌ H+ + NADH + D-Tagaturonate  (cytosol)
   Genes: WP_054410156.1

50. Hexokinase (D-mannose:ATP) (HEX4), EC 2.7.1.7
   ATP + D-Mannose → ADP + H+ + D-Mannose 6-phosphate  (cytosol)

51. Phosphomannomutase (PMANM), EC 5.4.2.8
   D-Mannose 1-phosphate ⇌ D-Mannose 6-phosphate  (cytosol)
   Genes: WP_054407309.1 or WP_054407690.1

52. Hydroxypyruvate reductase (NADH) (HPYRRx), EC 1.1.1.81
   H+ + Hydroxypyruvate + NADH → (R)-Glycerate + NAD+  (cytosol)
   Genes: WP_054408858.1 or WP_054409309.1

53. Hydroxypyruvate reductase (NADPH) (HPYRRy), EC 1.1.1.81
   H+ + Hydroxypyruvate + NADPH → (R)-Glycerate + NADP+  (cytosol)
   Genes: WP_054408858.1

54. L-idonate 5-dehydrogenase (IDOND), EC 1.1.1.366
   5-Dehydro-D-gluconate + H+ + NADH ⇌ L-Idonate + NAD+  (cytosol)

55. B-galactosidase (LACZ), EC 3.2.1.23
   H2O + Lactose → D-Galactose + D-Glucose  (cytosol)
   Genes: WP_054405907.1 or WP_054406814.1 or WP_054406844.1 or WP_054409186.1

56. B-galactosidase (LACZpp), EC 3.2.1.23
   H2O + Lactose → D-Galactose + D-Glucose  (periplasm)
   Genes: WP_054405907.1 or WP_054406240.1

57. Lyxose isomerase (LYXI), EC 5.3.1.-
   L-Lyxose → L-Xylulose  (cytosol)

58. L-xylulokinase (XYLK2), EC 2.7.1.53
   ATP + L-Xylulose → ADP + H+ + L-Xylulose 5-phosphate  (cytosol)
   Genes: WP_054407570.1

59. L-xylulose 5-phosphate 3-epimerase (X5PL3E), EC 5.1.3.22
   L-Xylulose 5-phosphate → L-Ribulose 5-phosphate  (cytosol)
   Genes: WP_054407569.1

60. 2-methylcitrate dehydratase (MCITD), EC 4.2.1.79
   2-Methylcitrate → Cis-2-Methylaconitate + H2O  (cytosol)

61. 2-methylisocitrate dehydratase (MICITDr), EC 4.2.1.99
   Cis-2-Methylaconitate + H2O ⇌ Methylisocitrate  (cytosol)
   Genes: WP_054405660.1

62. Maltodextrin glucosidase (maltoheptaose) (MLTG5), EC 3.2.1.20
   H2O + Maltoheptaose → D-Glucose + Maltohexaose  (cytosol)
   Genes: WP_054405939.1 or WP_054407090.1 or WP_054408293.1

63. D-mannonate hydrolyase (MNNH), EC 4.2.1.8
   D-Mannonate → 2-Dehydro-3-deoxy-D-gluconate + H2O  (cytosol)
   Genes: WP_054406819.1

64. Maltooligosyltrehalose synthase (maltoheptaose) (MOTS4)
   Maltoheptaose → Maltopentaosyltrehalose  (cytosol)

65. Maltooligosyltrehalose trehalohydrolase (maltopentaosyltrehalose) (MOTH4)
   H2O + Maltopentaosyltrehalose → Maltopentaose + Trehalose  (cytosol)
   Genes: WP_054408301.1

66. Alpha,alpha-trehalase (TREH), EC 3.2.1.28
   H2O + Trehalose → 2 D-Glucose  (cytosol)
   Genes: WP_082344276.1

67. Phosphofructokinase (PFK_2), EC 2.7.1.56
   ATP + D-Tagatose 6-phosphate → ADP + H+ + D-Tagatose 1,6-biphosphate  (cytosol)
   Genes: WP_054406501.1 or WP_054407284.1

68. Phosphoglycolate phosphatase (PGLYCP), EC 3.1.3.18
   2-Phosphoglycolate + H2O → Glycolate + Phosphate  (cytosol)
   Genes: WP_054406062.1 or WP_054407750.1 or WP_054410230.1

69. Phosphopentomutase 2 (deoxyribose) (PPM2), EC 5.4.2.7
   2-Deoxy-D-ribose 1-phosphate ⇌ 2-Deoxy-D-ribose 5-phosphate  (cytosol)

70. Deoxyribose-phosphate aldolase (DRPA), EC 4.1.2.4
   2-Deoxy-D-ribose 5-phosphate → Acetaldehyde + Glyceraldehyde 3-phosphate  (cytosol)
   Genes: WP_054409392.1

71. Aldehyde dehydrogenase (acetaldehyde, NAD) (ALDD2x), EC 1.2.1.5
   Acetaldehyde + H2O + NAD+ → Acetate + 2 H+ + NADH  (cytosol)
   Genes: WP_054406225.1 or WP_054406751.1 or WP_054408502.1

72. Aldehyde dehydrogenase (acetaldehyde, NADP) (ALDD2y), EC 1.2.1.5
   Acetaldehyde + H2O + NADP+ → Acetate + 2 H+ + NADPH  (cytosol)
   Genes: WP_054406751.1

73. L-rhamnose isomerase (RMI), EC 5.3.1.14
   L-Rhamnose ⇌ L-Rhamnulose  (cytosol)
   Genes: WP_054406830.1

74. Rhamnulokinase (RMK), EC 2.7.1.5
   ATP + L-Rhamnulose → ADP + H+ + L-Rhamnulose 1-phosphate  (cytosol)
   Genes: WP_054406829.1

75. Sucrose hydrolyzing enzyme (SUCR), EC 3.2.1.48
   H2O + Sucrose → D-Fructose + D-Glucose  (cytosol)
   Genes: WP_054407090.1

76. Taurine dioxygenase (TAUDO), EC 1.14.11.17
   2-Oxoglutarate + O2 + Taurine → Aminoacetaldehyde + CO2 + H+ + Sulfite + Succinate  (cytosol)

77. Xylose isomerase (XYLI1), EC 5.3.1.5
   D-Xylose ⇌ D-Xylulose  (cytosol)
   Genes: WP_054406875.1

78. Xylulokinase (XYLK), EC 2.7.1.17
   ATP + D-Xylulose → ADP + H+ + D-Xylulose 5-phosphate  (cytosol)
   Genes: WP_054407570.1 or WP_054410164.1

Genes: WP_074961479.1, WP_054406855.1, WP_054407851.1, WP_054407092.1, WP_054406161.1, WP_054405886.1, WP_054406225.1, WP_054406751.1, WP_054408502.1, WP_054407356.1, WP_054406837.1, WP_054408198.1, WP_054407568.1, WP_054410162.1, WP_054407879.1, WP_054409392.1, WP_054408504.1, WP_054406933.1, WP_054410376.1, WP_054405939.1, WP_054407103.1, WP_054406854.1, WP_054406903.1, WP_054408858.1, WP_054409309.1, WP_054405907.1, WP_054406814.1, WP_054406844.1, WP_054409186.1, WP_054406240.1, WP_054407562.1, WP_054407882.1, WP_054405660.1, WP_054407090.1, WP_054408293.1, WP_054408457.1, WP_054405620.1, WP_054406819.1, WP_054408301.1, WP_054406501.1, WP_054407284.1, WP_054406062.1, WP_054407750.1, WP_054410230.1, WP_054406063.1, WP_054408161.1, WP_054407309.1, WP_054407690.1, WP_054410095.1, WP_054407570.1, WP_054407569.1, WP_054406830.1, WP_054406829.1, WP_054410156.1, WP_082344276.1, WP_054407714.1, WP_054407878.1, WP_054408136.1, WP_054409081.1, WP_054406875.1, WP_054410164.1